Vesicle trafficking > post-Golgi trafficking > coat protein recruiting > ARF-GTPase
Solanum lycopersicum, MapMan bin assignment (PLAZA 5.0)

Identifier: 22.3.2.1
Parent bin: Vesicle trafficking > post-Golgi trafficking > coat protein recruiting

Genes assigned to this bin (10):
Solyc01g100870.3, LOC101264106, LOC101246230, Solyc01g100860.3, LOC101266344, LOC101247318, LOC101260126, LOC101248063, Solyc01g008000.3, LOC101257439
